Lysine biosynthesis - Bradyrhizobium dasycarpae
KEGG pathway bdy00300
Organism: Bradyrhizobium dasycarpae (Prokaryotes > Bacteria > Alphaproteobacteria > Bradyrhizobium)
Derived from the reference map by orthology, which does not show that the pathway is active here.
Only part of this genome's gene assignments is listed here.
Class: Metabolism > Amino acid metabolism

## Reactions
(2S,4S)-4-Hydroxy-2,3,4,5-tetrahydrodipicolinate => 2,3,4,5-Tetrahydrodipicolinate. 2,3,4,5-Tetrahydrodipicolinate + NAD+ + H2O <=> (2S,4S)-4-Hydroxy-2,3,4,5-tetrahydrodipicolinate + NADH + H+ (R04198, EC 1.17.1.8). Catalysed by 4-hydroxy-tetrahydrodipicolinate reductase: dapB (ACETMP_23955).
(2S,4S)-4-Hydroxy-2,3,4,5-tetrahydrodipicolinate => 2,3,4,5-Tetrahydrodipicolinate. 2,3,4,5-Tetrahydrodipicolinate + NADP+ + H2O <=> (2S,4S)-4-Hydroxy-2,3,4,5-tetrahydrodipicolinate + NADPH + H+ (R04199, EC 1.17.1.8). Catalysed by 4-hydroxy-tetrahydrodipicolinate reductase: dapB.
LL-2,6-Diaminoheptanedioate <=> meso-2,6-Diaminoheptanedioate (R02735, EC 5.1.1.7). Catalysed by diaminopimelate epimerase: dapF (ACETMP_22890).
2,3,4,5-Tetrahydrodipicolinate => N-Succinyl-2-L-amino-6-oxoheptanedioate. Succinyl-CoA + 2,3,4,5-Tetrahydrodipicolinate + H2O <=> CoA + N-Succinyl-2-L-amino-6-oxoheptanedioate (R04365, EC 2.3.1.117). Catalysed by 2,3,4,5-tetrahydropyridine-2,6-dicarboxylate N-succinyltransferase: dapD (ACETMP_26300).
N-Succinyl-LL-2,6-diaminoheptanedioate => LL-2,6-Diaminoheptanedioate. N-Succinyl-LL-2,6-diaminoheptanedioate + H2O <=> Succinate + LL-2,6-Diaminoheptanedioate (R02734, EC 3.5.1.18). Catalysed by succinyl-diaminopimelate desuccinylase: dapE (ACETMP_26290).
UDP-N-acetylmuramoyl-L-alanyl-gamma-D-glutamyl-meso-2,6-diaminopimelate => UDP-N-acetylmuramoyl-L-alanyl-D-glutamyl-6-carboxy-L-lysyl-D-alanyl-D-alanine. ATP + UDP-N-acetylmuramoyl-L-alanyl-gamma-D-glutamyl-meso-2,6-diaminopimelate + D-Alanyl-D-alanine <=> ADP + Orthophosphate + UDP-N-acetylmuramoyl-L-alanyl-D-glutamyl-6-carboxy-L-lysyl-D-alanyl-D-alanine (R04617, EC 6.3.2.10). Catalysed by UDP-N-acetylmuramoyl-tripeptide--D-alanyl-D-alanine ligase: murF (ACETMP_30830).
